KBase model GCF_000304355.2: Vitamin B6 metabolism
Organism: Methanoculleus bourgensis MS2
4 reactions and 3 genes.
The model file names no subsystems; reactions are grouped by the subsystem or pathway that their identifiers have in BiGG, VMH, KEGG or MetaCyc, so a group may be only a fragment of its pathway.

- H2O + NAD + D-Erythrose4-phosphate => NADH + 2 H+ + 4-Phosphoerythronate in the cytosol. D-erythrose 4-phosphate:NAD+ oxidoreductase (EC 1.2.1.72), encoded by gap [BN140_RS10810]. KEGG R01825.
- H2O + 4-(Phosphonooxy)-threonine => Phosphate + 4-Hydroxy-L-threonine in the cytosol. O-Phospho-4-hydroxy-L-threonine phospho-lyase (adding water) (EC 4.2.3.1), encoded by thrC [BN140_RS03455]. KEGG R05086.
- L-Glutamine + Glyceraldehyde3-phosphate + D-Ribulose5-phosphate => 3 H2O + Phosphate + Pyridoxal phosphate + L-Glutamate + H+ in the cytosol. Pyridoxal 5-phosphate synthase, encoded by pdxS [BN140_RS00040].
- Pyruvate + PM => L-Alanine + Pyridoxal in the cytosol. Pyridoxamine:pyruvate aminotransferase (EC 2.6.1.30), no gene assigned. KEGG R01712.

Genes: gap, thrC, pdxS